L-homocysteine biosynthesis in Geothermobacter hydrogeniphilus

Class: Amino-acid biosynthesis. Proteins placed by automatic annotation (unreviewed entries).

Sub-pathway: L-homocysteine from S-adenosyl-L-homocysteine
Step 1 of 1: adenosylhomocysteinase (EC 3.13.2.1). Genes: ahcY (B5V00_09625, A0A1X0Y3C5)
  S-adenosyl-L-homocysteine + H2O = L-homocysteine + adenosine [RHEA:21708]
